XMP biosynthesis via salvage pathway in Kosakonia oryziphila

Class: Purine metabolism. Proteins placed by automatic annotation (unreviewed entries).

Sub-pathway: XMP from xanthine
Step 1 of 1: xanthine phosphoribosyltransferase (EC 2.4.2.22); hypoxanthine phosphoribosyltransferase (EC 2.4.2.8). Genes: gpt (GA0061070_101869, A0A1C4DUJ8)
  XMP + diphosphate = xanthine + 5-phospho-alpha-D-ribose 1-diphosphate [RHEA:10800]
  IMP + diphosphate = hypoxanthine + 5-phospho-alpha-D-ribose 1-diphosphate [RHEA:17973]
  GMP + diphosphate = guanine + 5-phospho-alpha-D-ribose 1-diphosphate [RHEA:25424]
